Archaeal ribosomal proteins in Metallosphaera sedula DSM 5348

Genome GCA_000016605.1 (Crenarchaeota); 31 of 33 orthologous groups present.

- Rpl7Ae, Ribosomal protein L7Ae (RNA K-turn-binding protein) (COG1358): Msed_2132 (ABP96271.1, 125 aa)
- RPP1A, Ribosomal protein L12E/L44/L45/RPP1/RPP2 (COG2058): Msed_1637 (ABP95792.1, 102 aa)
- RPL14A, Ribosomal protein L14E/L6E/L27E (COG2163): Msed_0055 (ABP94232.1, 96 aa)
- RPL15A, Ribosomal protein L15E (COG1632): Msed_0070 (ABP94247.1, 216 aa)
- RPL18A, Ribosomal protein L18E (COG1727): Msed_2144 (ABP96283.1, 117 aa)
- RPL19A, Ribosomal protein L19E (COG2147): Msed_0109 (ABP94286.1, 151 aa)
- RPL20A, Ribosomal protein L20A (L18A) (COG2157): Msed_1629 (ABP95784.1, 86 aa)
- RPL21A, Ribosomal protein L21E (COG2139): Msed_0061 (ABP94238.1, 99 aa)
- RPL24A, Ribosomal protein L24E (COG2075): Msed_0028 (ABP94205.1, 61 aa)
- RPL30E, Ribosomal protein L30E (COG1911): Msed_0036 (ABP94213.1, 103 aa)
- RPL31A, Ribosomal protein L31E (COG2097): Msed_1627 (ABP95782.1, 87 aa)
- Rpl32e, Ribosomal protein L32E (COG1717): Msed_0108 (ABP94285.1, 134 aa)
- RPL34A, Ribosomal protein L34E (COG2174): Msed_0117 (ABP94294.1, 82 aa)
- RPL43A, Ribosomal protein L37AE/L43A (COG1997): Msed_0079 (ABP94256.1, 72 aa)
- RPL37A, Ribosomal protein L37E (COG2126): Msed_2252 (ABP96390.1, 61 aa)
- RPL39, Ribosomal protein L39E (COG2167): Msed_1626 (ABP95781.1, 51 aa)
- RPL40A, Ribosomal protein L40E (COG1552): Msed_0203 (ABP94380.1, 56 aa), Msed_0448 (ABP94625.1, 259 aa)
- RPL42A, Ribosomal protein L44E (COG1631): Msed_1804 (ABP95958.1, 95 aa)
- RPS3A, Ribosomal protein S3AE (COG1890): Msed_0067 (ABP94244.1, 216 aa)
- RPS4A, Ribosomal protein S4E (COG1471): Msed_0103 (ABP94280.1, 241 aa)
- RPS6A, Ribosomal protein S6E (S10) (COG2125): Msed_2244 (ABP96382.1, 212 aa)
- RPS8A, Ribosomal protein S8E (COG2007): Msed_0172 (ABP94349.1, 128 aa)
- RPS17A, Ribosomal protein S17E (COG1383): Msed_2260 (ABP96398.1, 76 aa)
- RPS19A, Ribosomal protein S19E (S16A) (COG2238): Msed_1624 (ABP95779.1, 156 aa)
- RPS24A, Ribosomal protein S24E (COG2004): Msed_2222 (ABP96360.1, 113 aa)
- RPS25, Ribosomal protein S25e (COG4901): Msed_2234 (ABP96372.1, 107 aa)
- RPS26B, Ribosomal protein S26e (COG4830): Msed_1922 (ABP96062.1, 95 aa)
- RPS27ae, Ribosomal protein S27AE (COG1998): Msed_2223 (ABP96361.1, 61 aa)
- RPS27A, Ribosomal protein S27E (COG2051): Msed_1803 (ABP95957.1, 65 aa)
- RPS28A, Ribosomal protein S28E/S33 (COG2053): Msed_0027 (ABP94204.1, 80 aa)
- RPS30, Ribosomal protein S30 (COG4919): Msed_1721 (ABP95876.1, 57 aa)
Not found in this genome: RPL13 (COG4352), Rpl35A (COG2451)
